CTP biosynthesis via de novo pathway in Mycobacterium celatum

Class: Pyrimidine metabolism. Proteins placed by automatic annotation (unreviewed entries).

Sub-pathway: UDP from UMP (UMPK route)
Step 1 of 1: UMP kinase (EC 2.7.4.22). Genes: pyrH (AWB95_15890, A0A1X1RP25)
  UMP + ATP = UDP + ADP [RHEA:24400]

Sub-pathway: CTP from UDP
Step 2 of 2: CTP synthase (glutamine hydrolyzing) (EC 6.3.4.2). Genes: pyrG (AWB95_22470, A0A1X1RHG1)
  UTP + L-glutamine + ATP + H2O = CTP + L-glutamate + ADP + phosphate + 2 H(+) [RHEA:26426]
  UTP + NH4(+) + ATP = CTP + ADP + phosphate + 2 H(+) [RHEA:16597]
  L-glutamine + H2O = L-glutamate + NH4(+) [RHEA:15889]
